N-acetylneuraminate degradation in Flavobacterium segetis

Class: Amino-sugar metabolism. Proteins placed by automatic annotation (unreviewed entries).

Sub-pathway: D-fructose 6-phosphate from N-acetylneuraminate
Step 5 of 5: glucosamine-6-phosphate deaminase (EC 3.5.99.6). Genes: nagB (SAMN05444396_10864, A0A1M5IUV4)
  alpha-D-glucosamine 6-phosphate + H2O = beta-D-fructose 6-phosphate + NH4(+) [RHEA:12172]
